One subsystem of EMBL GEMs Microvirga vignae BR3299, a genome-scale metabolic model of Microvirga vignae BR3299: 145 reactions and 124 genes.
The model file names no subsystems; reactions are grouped by the subsystem or pathway that their identifiers have in BiGG, VMH, KEGG or MetaCyc, so a group may be only a fragment of its pathway.

reaction | equation | compartment | EC | gene rule | PMID
4-amino-4-deoxychorismate synthase | Chorismate + L-Glutamine => 4-amino-4-deoxychorismate + L-Glutamate | cytosol | 2.6.1.85 | WP_047189699.1 and WP_052954725.1 | -
4-aminobenzoate synthase | 4-amino-4-deoxychorismate => 4-Aminobenzoate + H+ + Pyruvate | cytosol | 4.1.3.38 | WP_047192075.1 | -
Dihydropteroate synthase | 4-Aminobenzoate + 6-hydroxymethyl-dihydropterin pyrophosphate => Dihydropteroate + Diphosphate | cytosol | 2.5.1.15 | WP_047189051.1 | -
Dihydrofolate synthase | ATP + Dihydropteroate + L-Glutamate => ADP + 7,8-Dihydrofolate + H+ + Phosphate | cytosol | 6.3.2.17 | WP_047188129.1 or WP_047189051.1 | -
Dihydrofolate reductase | 7,8-Dihydrofolate + H+ + NADPH <=> NADP+ + 5,6,7,8-Tetrahydrofolate | cytosol | 1.5.1.3 | WP_047188701.1 | -
Gamma-glutamylcysteine synthetase | ATP + L-Cysteine + L-Glutamate => ADP + Gamma-L-Glutamyl-L-cysteine + H+ + Phosphate | cytosol | 6.3.2.2 | - | -
Glutathione synthetase | ATP + Gamma-L-Glutamyl-L-cysteine + Glycine => ADP + Reduced glutathione + H+ + Phosphate | cytosol | 6.3.2.3 | WP_047187302.1 | -
Formaldehyde glutathione ligase (spontaneous) | Formaldehyde + Reduced glutathione <=> Hydroxymethylglutathione | cytosol | 4.4.1.22 | none (spontaneous) | -
Formaldehyde dehydrogenase | Hydroxymethylglutathione + NAD+ <=> S-Formylglutathione + H+ + NADH | cytosol | 1.1.1, 1.1.1.284 | WP_047188155.1 | -
S-Formylglutathione hydralase | S-Formylglutathione + H2O => Formate + Reduced glutathione + H+ | cytosol | 3.1.2.12 | WP_047188154.1 | -
Glutathione oxidoreductase | Oxidized glutathione + H+ + NADPH <=> 2 Reduced glutathione + NADP+ | cytosol | 1.8.1.7 | WP_047189493.1 | -
Glutamyl-tRNA synthetase | ATP + L-Glutamate + TRNA (Glu) => AMP + L-Glutamyl-tRNA(Glu) + Diphosphate | cytosol | 6.1.1.24 | WP_047187209.1 or WP_047189490.1 or WP_047191258.1 | -
Glutamyl-tRNA reductase | L-Glutamyl-tRNA(Glu) + H+ + NADPH => L-Glutamate 1-semialdehyde + NADP+ + TRNA (Glu) | cytosol | 1.2.1.70 | - | -
Glutamate-1-semialdehyde aminotransferase | L-Glutamate 1-semialdehyde <=> 5-Amino-4-oxopentanoate | cytosol | 5.4.3.8 | - | -
Porphobilinogen synthase | 2 5-Amino-4-oxopentanoate => H+ + 2 H2O + Porphobilinogen | cytosol | 4.2.1.24 | WP_047187152.1 | -
Hydroxymethylbilane synthase | H2O + 4 Porphobilinogen => Hydroxymethylbilane + 4 Ammonium | cytosol | 4.3.1.8 | WP_047190151.1 | -
Uroporphyrinogen-III synthase | Hydroxymethylbilane => H2O + Uroporphyrinogen III | cytosol | 4.2.1.75 | WP_047189728.1 or WP_047191501.1 | -
Uroporphyrinogen methyltransferase | 2 S-Adenosyl-L-methionine + Uroporphyrinogen III => 2 S-Adenosyl-L-homocysteine + Dihydrosirohydrochlorin + H+ | cytosol | 2.1.1.107 | WP_047189728.1 or WP_047191103.1 or WP_047191521.1 | -
Sirohydrochlorin dehydrogenase (NAD) | Dihydrosirohydrochlorin + NAD+ => H+ + NADH + Sirohydrochlorin | cytosol | 1.3.1.76 | WP_047189728.1 or WP_047191103.1 or WP_047191521.1 | -
Sirohydrochlorin ferrochelatase | Fe2+ + Sirohydrochlorin => 3 H+ + Siroheme | cytosol | 4.99.1.4 | WP_047189728.1 or WP_047191103.1 or WP_047191521.1 | -
SHCHD3 | Dihydrosirohydrochlorin + NAD+ => H+ + NADH + Sirohydrochlorin 2 | cytosol | - | WP_047189728.1 | -
Uroporphyrinogen decarboxylase (uroporphyrinogen III) | 4 H+ + Uroporphyrinogen III => 4 CO2 + Coproporphyrinogen III | cytosol | 4.1.1.37 | WP_047187893.1 | -
Coproporphyrinogen oxidase (O2 required) | Coproporphyrinogen III + 2 H+ + O2 => 2 CO2 + 2 H2O + Protoporphyrinogen IX | cytosol | 1.3.3.3 | WP_047187301.1 or WP_047188846.1 | -
Protoporphyrinogen oxidase (aerobic) | 1.5 O2 + Protoporphyrinogen IX => 3 H2O + Protoporphyrin | cytosol | 1.3.3.4 | WP_047187840.1 or WP_047188172.1 | -
Ferrochelatase | Fe2+ + Protoporphyrin => 2 H+ + Protoheme | cytosol | 4.99.1.1 | WP_047191923.1 | -
Heme O synthase | Farnesyl diphosphate + H2O + Protoheme => Heme O + Diphosphate | cytosol | 2.5.1.- | WP_047191043.1 | -
Oxygen Independent coproporphyrinogen-III oxidase | 2 S-Adenosyl-L-methionine + Coproporphyrinogen III => 2 CO2 + 2 5'-Deoxyadenosine + 2 L-Methionine + Protoporphyrinogen IX | cytosol | 1.3.99.22 | WP_047187301.1 or WP_047192889.1 | -
5'-deoxyadenosine nuclosidase | 5'-Deoxyadenosine + H2O => 5'-deoxyribose + Adenine | cytosol | - | - | -
O-Phospho-4-hydroxy-L-threonine:2-oxoglutarate aminotransferase | L-Glutamate + 2-Oxo-3-hydroxy-4-phosphobutanoate <=> 2-Oxoglutarate + O-Phospho-4-hydroxy-L-threonine | cytosol | 2.6.1.52 | - | -
4-Hydroxy-L-threonine synthase | H2O + O-Phospho-4-hydroxy-L-threonine => 4-Hydroxy-L-threonine + Phosphate | cytosol | 4.2.3.1 | WP_047191038.1 | -
4-Hydroxy-L-threonine kinase | 4-Hydroxy-L-threonine + ATP => ADP + H+ + O-Phospho-4-hydroxy-L-threonine | cytosol | 2.7.1 | - | -
Pyridoxine 5'-phosphate synthase | 1-deoxy-D-xylulose 5-phosphate + NAD+ + O-Phospho-4-hydroxy-L-threonine => CO2 + H+ + 2 H2O + NADH + Pyridoxine 5'-phosphate + Phosphate | cytosol | - | (WP_047187142.1 and WP_047192080.1) or (WP_047187142.1 and WP_084731277.1) | -
Pyridoxine 5'-phosphate oxidase | O2 + Pyridoxine 5'-phosphate => Hydrogen peroxide + Pyridoxal 5'-phosphate | cytosol | 1.4.3.5 | WP_047188936.1 or WP_047189010.1 | -
D-alanine transaminase | D-Alanine + Pyridoxal 5'-phosphate => Pyridoxamine 5'-phosphate + Pyruvate | cytosol | - | WP_047187241.1 | -
Hypothetical enyme | H2O + Pyridoxamine 5'-phosphate => Phosphate + Pyridoxamine | cytosol | 3.1.3.74 | - | -
Pyridoxamine kinase | ATP + Pyridoxamine => ADP + H+ + Pyridoxamine 5'-phosphate | cytosol | 2.7.1.35 | WP_047188688.1 | -
Pyridoxamine 5'-phosphate oxidase | H2O + O2 + Pyridoxamine 5'-phosphate => Hydrogen peroxide + Ammonium + Pyridoxal 5'-phosphate | cytosol | 1.4.3.5 | WP_047188936.1 or WP_047189010.1 | -
Alanine transaminase | L-Alanine + Pyridoxal 5'-phosphate => Pyridoxamine 5'-phosphate + Pyruvate | cytosol | - | WP_047187241.1 | -
Pyridoxal 5-phosphate phosphatase | H2O + Pyridoxal 5'-phosphate => Phosphate + Pyridoxal | cytosol | 3.1.3.74 | WP_047188688.1 | -
Pyridoxal kinase | ATP + Pyridoxal => ADP + H+ + Pyridoxal 5'-phosphate | cytosol | 2.7.1.35 | WP_047188688.1 | -
Pyridoxine 5-phosphate phosphatase | H2O + Pyridoxine 5'-phosphate => Phosphate + Pyridoxine | cytosol | 3.1.3.74 | WP_047188688.1 | -
Pyridoxine kinase | ATP + Pyridoxine => ADP + H+ + Pyridoxine 5'-phosphate | cytosol | 2.7.1.35 | WP_047188688.1 | -
S-adenosylmethione:2-demthylmenaquinole methyltransferase (menaquinone 8) | 2-Demethylmenaquinol 8 + S-Adenosyl-L-methionine => S-Adenosyl-L-homocysteine + H+ + Menaquinol 8 | cytosol | 2.1.1.163 | WP_047188108.1 or WP_047188789.1 | -
4-amino-2-methyl-5-phosphomethylpyrimidine synthetase | 5-amino-1-(5-phospho-D-ribosyl)imidazole + H2O => 4-Amino-2-methyl-5-phosphomethylpyrimidine + 2 Formate + 4 H+ | cytosol | - | WP_047189709.1 | -
Phosphomethylpyrimidine kinase | 4-Amino-2-methyl-5-phosphomethylpyrimidine + ATP => 2-Methyl-4-amino-5-hydroxymethylpyrimidine diphosphate + ADP | cytosol | 2.7.4.7 | WP_047189731.1 | -
Thiamine-phosphate diphosphorylase | 2-Methyl-4-amino-5-hydroxymethylpyrimidine diphosphate + 4-Methyl-5-(2-phosphoethyl)-thiazole + H+ => Diphosphate + Thiamin monophosphate | cytosol | 2.5.1.3 | WP_047189713.1 | -
Thiamine-phosphate kinase | ATP + Thiamin monophosphate => ADP + Thiamine diphosphate | cytosol | 2.7.4.16 | WP_047187161.1 | -
4-amino-2-methyl-5-phosphomethylpyrimidine synthetase | 5-amino-1-(5-phospho-D-ribosyl)imidazole + H2O + NAD+ => 4-Amino-2-methyl-5-phosphomethylpyrimidine + 2 Formate + 3 H+ + NADH | cytosol | - | WP_047189709.1 | -
Aspartate 1-decarboxylase | L-Aspartate + H+ => Beta-Alanine + CO2 | cytosol | 4.1.1.15 | WP_047189715.1 | -
Pantothenate synthase | Beta-Alanine + ATP + (R)-Pantoate => AMP + H+ + (R)-Pantothenate + Diphosphate | cytosol | 6.3.2.1 | WP_084731107.1 | -
Pantothenate kinase | ATP + (R)-Pantothenate => D-4'-Phosphopantothenate + ADP + H+ | cytosol | 2.7.1.33 | WP_047187905.1 | -
Phosphopantothenate-cysteine ligase | D-4'-Phosphopantothenate + CTP + L-Cysteine => N-((R)-4-Phosphopantothenoyl)-L-cysteine + CMP + H+ + Diphosphate | cytosol | 6.3.2.5 | WP_047188110.1 | -
Phosphopantothenoylcysteine decarboxylase | N-((R)-4-Phosphopantothenoyl)-L-cysteine + H+ => CO2 + Pantetheine 4'-phosphate | cytosol | 4.1.1.36 | WP_047188110.1 | -
Pantetheine-phosphate adenylyltransferase | ATP + H+ + Pantetheine 4'-phosphate => Dephospho-CoA + Diphosphate | cytosol | 2.7.7.3 | WP_047192603.1 | -
Dephospho-CoA kinase | ATP + Dephospho-CoA => ADP + CoA + H+ | cytosol | 2.7.1.24 | WP_047187896.1 | -
L-aspartate oxidase | L-Aspartate + Ubiquinone-8 => H+ + Iminoaspartate + Ubiquinol-8 | cytosol | - | WP_084731449.1 | -
Quinolinate synthase | Dihydroxyacetone phosphate + Iminoaspartate => 2 H2O + Phosphate + Quinolinate | cytosol | 2.5.1.72 | WP_047190893.1 | -
Nicotinate-nucleotide diphosphorylase (carboxylating) | 2 H+ + 5-Phospho-alpha-D-ribose 1-diphosphate + Quinolinate => CO2 + Nicotinate D-ribonucleotide + Diphosphate | cytosol | 2.4.2.19 | WP_047190891.1 | -
L-aspartate oxidase | L-Aspartate + Fumarate => H+ + Iminoaspartate + Succinate | cytosol | 1.5.99 | WP_084731449.1 | -
L-aspartate oxidase | L-Aspartate + O2 => H+ + Hydrogen peroxide + Iminoaspartate | cytosol | 1.4.3.16 | WP_084731449.1 | -
Biotin synthase (ala-L producing) | L-Cysteine + Dethiobiotin => L-Alanine + Biotin + 2 H+ | cytosol | - | WP_047189670.1 | -
Biotin synthase | Dethiobiotin + 2 Sulfur <=> Biotin + Hydrogen sulfide | cytosol | 2.8.1.6 | - | -
Biotin synthase | S-Adenosyl-L-methionine + Dethiobiotin + Sulfur => Biotin + 5'-Deoxyadenosine + H+ + L-Methionine | cytosol | 2.8.1.6 | WP_047189670.1 | -
Cyclic pyranopterin monophosphate synthase | GTP + H2O => Cyclic pyranopterin monophosphate + Diphosphate | cytosol | 4.1.99.18 | - | -
Molybdopterin synthase | Cyclic pyranopterin monophosphate + Cu2+ + 2 MoaD Protein with thiocarboxylate => 5 H+ + 2 MoaD Protein with carboxylate + Molybdopterin | cytosol | - | WP_047188869.1 and WP_047188870.1 | -
Molybdopterin synthase sulfurylase | ATP + H+ + MoaD Protein with carboxylate => MoaD Protein with bound AMP + Diphosphate | cytosol | - | WP_047189714.1 | -
MoaD sulfuration (nadh, assumed) | IscS with bound sulfur + MoaD Protein with bound AMP + NADH => AMP + IscS sulfur acceptor protein + MoaD Protein with thiocarboxylate + NAD+ | cytosol | - | - | -
ISC Cysteine desulfuration | L-Cysteine + IscS sulfur acceptor protein => L-Alanine + IscS with bound sulfur | cytosol | - | WP_047189024.1 or WP_047192830.1 | -
Molybdopterin adenylyltransferase | ATP + H+ + Molybdopterin => Adenylated molybdopterin + Diphosphate | cytosol | 2.7.7.75 | WP_047191083.1 | -
Bis-molybdenum cofactor synthase | Molybdenum cofactor + Adenylated molybdopterin => AMP + Bis-molybdenum cofactor + Cu2+ | cytosol | - | WP_047187212.1 | -
Bis-molybdopterin guanine dinucleotide synthase (single GDP) | Bis-molybdenum cofactor + GTP + H+ => Bis-molybdopterin mono-guanine dinucleotide + Diphosphate | cytosol | - | WP_047188820.1 | -
Bis-molybdopterin guanine dinucleotide synthase | Bis-molybdopterin mono-guanine dinucleotide + GTP + H+ => Bis-molybdopterin guanine dinucleotide + Diphosphate | cytosol | - | WP_047188820.1 | -
Molybdenum cofactor synthase | 2 H+ + Molybdate + Adenylated molybdopterin => AMP + Cu2+ + H2O + Molybdenum cofactor | cytosol | - | WP_047187212.1 | -
3,4-Dihydroxy-2-butanone-4-phosphate synthase | D-Ribulose 5-phosphate => 3,4-dihydroxy-2-butanone 4-phosphate + Formate + H+ | cytosol | 4.1.99.12 | WP_047187083.1 or WP_047188928.1 | -
Riboflavin synthase | 4-(1-D-Ribitylamino)-5-aminouracil + 3,4-dihydroxy-2-butanone 4-phosphate => 6,7-Dimethyl-8-(1-D-ribityl)lumazine + 2 H2O + Phosphate | cytosol | 2.5.1.78 | WP_047187159.1 | -
Riboflavin synthase | 2 6,7-Dimethyl-8-(1-D-ribityl)lumazine => 4-(1-D-Ribitylamino)-5-aminouracil + Riboflavin | cytosol | 2.5.1.9 | WP_047187158.1 or WP_047187159.1 | -
Riboflavin kinase | ATP + Riboflavin => ADP + FMN + H+ | cytosol | 2.7.1.26 | WP_047190678.1 | -
FMN adenylyltransferase | ATP + FMN + H+ => FAD + Diphosphate | cytosol | 2.7.7.2 | WP_047190678.1 | -
FMN reductase | FMN + H+ + NADH => Reduced FMN + NAD+ | cytosol | 1.5.1.42 | WP_047189385.1 or WP_047192858.1 or WP_084731119.1 | -
FMN reductase | FMN + H+ + NADPH => Reduced FMN + NADP+ | cytosol | 1.5.1.39 | WP_047189385.1 or WP_084731119.1 | -
1,4-dihydroxy-2-napthoyl-CoA synthase | H+ + O-Succinylbenzoyl-CoA => 1,4-dihydroxy-2-napthoyl-CoA + H2O | cytosol | - | - | -
1,4-dihydroxy-2-napthoyl-CoA thioesterase | 1,4-dihydroxy-2-napthoyl-CoA + H2O => CoA + 1,4-Dihydroxy-2-naphthoate + H+ | cytosol | - | WP_084731125.1 | -
1,4-dihydroxy-2-naphthoate octaprenyltransferase | 1,4-Dihydroxy-2-naphthoate + All-trans-Octaprenyl diphosphate => 2-Demethylmenaquinone 8 + CO2 + H+ + Diphosphate | cytosol | - | - | -
S-adenosylmethione:2-demethylmenaquinone methyltransferase | 2-Demethylmenaquinone 8 + S-Adenosyl-L-methionine => S-Adenosyl-L-homocysteine + H+ + Menaquinone 8 | cytosol | - | WP_047188108.1 or WP_047192647.1 | -
L-aspartate oxidase | L-Aspartate + Menaquinone 8 => H+ + Iminoaspartate + Menaquinol 8 | cytosol | - | WP_084731449.1 | -
1-Deoxy-D-xylulose kinase | ATP + 1-deoxy-D-xylulose => ADP + 1-deoxy-D-xylulose 5-phosphate + H+ | cytosol | 2.7.1 | WP_047191182.1 | -
1-deoxy-D-xylulose reductoisomerase | 1-deoxy-D-xylulose 5-phosphate + H+ + NADPH => 2-C-methyl-D-erythritol 4-phosphate + NADP+ | cytosol | 1.1.1.267 | WP_047187201.1 | -
2-C-methyl-D-erythritol 4-phosphate cytidylyltransferase | 2-C-methyl-D-erythritol 4-phosphate + CTP + H+ => 4-(cytidine 5'-diphospho)-2-C-methyl-D-erythritol + Diphosphate | cytosol | 2.7.7.60 | - | -
4-(cytidine 5'-diphospho)-2-C-methyl-D-erythritol kinase | 4-(cytidine 5'-diphospho)-2-C-methyl-D-erythritol + ATP => 2-phospho-4-(cytidine 5'-diphospho)-2-C-methyl-D-erythritol + ADP + H+ | cytosol | 2.7.1.148 | WP_047192554.1 | -
2-C-methyl-D-erythritol 2,4-cyclodiphosphate synthase | 2-phospho-4-(cytidine 5'-diphospho)-2-C-methyl-D-erythritol => 2-C-methyl-D-erythritol 2,4-cyclodiphosphate + CMP | cytosol | 4.6.1.12 | WP_047189985.1 | -
2C-methyl-D-erythritol 2,4 cyclodiphosphate dehydratase | 2-C-methyl-D-erythritol 2,4-cyclodiphosphate + NADH => 1-hydroxy-2-methyl-2-(E)-butenyl 4-diphosphate + H2O + NAD+ | cytosol | - | WP_047187801.1 | -
1-hydroxy-2-methyl-2-(E)-butenyl 4-diphosphate reductase (dmpp) | H+ + 1-hydroxy-2-methyl-2-(E)-butenyl 4-diphosphate + NADH => Dimethylallyl diphosphate + H2O + NAD+ | cytosol | 1.17.1.2 | WP_047188123.1 or WP_047191032.1 | -
Dimethylallyltranstransferase | Dimethylallyl diphosphate + Isopentenyl diphosphate => Geranyl diphosphate + Diphosphate | cytosol | 2.5.1.1 | WP_047187804.1 or WP_047191652.1 or WP_047192556.1 | -
Geranyltranstransferase | Geranyl diphosphate + Isopentenyl diphosphate => Farnesyl diphosphate + Diphosphate | cytosol | 2.5.1.10 | WP_047187804.1 or WP_047191586.1 or WP_047191652.1 or WP_047192556.1 | -
Octaprenyl pyrophosphate synthase | Farnesyl diphosphate + 5 Isopentenyl diphosphate => All-trans-Octaprenyl diphosphate + 5 Diphosphate | cytosol | 2.5.1.90 | WP_047192556.1 | -
Hydroxybenzoate octaprenyltransferase | 4-Hydroxybenzoate + All-trans-Octaprenyl diphosphate => 3-Octaprenyl-4-hydroxybenzoate + Diphosphate | cytosol | 2.5.1.39 | - | -
Octaprenyl-hydroxybenzoate decarboxylase | 3-Octaprenyl-4-hydroxybenzoate + H+ => 2-Octaprenylphenol + CO2 | cytosol | 4.1.1.98 | WP_047189249.1 or WP_047189250.1 or (WP_047189249.1 and WP_047189250.1) | -
2-Octaprenylphenol hydroxylase | 2-Octaprenylphenol + 0.5 O2 => 2-Octaprenyl-6-hydroxyphenol | cytosol | - | WP_047188109.1 | -
Undecaprenyl diphosphate synthase | Farnesyl diphosphate + 8 Isopentenyl diphosphate => 8 Diphosphate + Undecaprenyl diphosphate | cytosol | 2.5.1, 2.5.1.31, 2.5.1. | WP_047187199.1 | -
Isopentenyl-diphosphate D-isomerase | Isopentenyl diphosphate <=> Dimethylallyl diphosphate | cytosol | 5.3.3.2 | WP_047191653.1 | -
1-hydroxy-2-methyl-2-(E)-butenyl 4-diphosphate reductase (ipdp) | H+ + 1-hydroxy-2-methyl-2-(E)-butenyl 4-diphosphate + NADH => H2O + Isopentenyl diphosphate + NAD+ | cytosol | 1.17.1.2 | WP_047188123.1 or WP_047191032.1 | -
Thiazole phosphate synthesis | ATP + L-Cysteine + 1-deoxy-D-xylulose 5-phosphate + L-Tyrosine => 4-Methyl-5-(2-phosphoethyl)-thiazole + L-Alanine + AMP + CO2 + H+ + H2O + Diphosphate + 4-Hydroxy-benzyl alcohol | cytosol | - | WP_047189712.1 | -
Erythrose 4-phosphate dehydrogenase | D-Erythrose 4-phosphate + H2O + NAD+ <=> 4-Phospho-D-erythronate + 2 H+ + NADH | cytosol | 1.2.1.72 | WP_047189201.1 | -
Erythronate 4-phosphate (4per) dehydrogenase | 4-Phospho-D-erythronate + NAD+ <=> H+ + NADH + 2-Oxo-3-hydroxy-4-phosphobutanoate | cytosol | 1.1.1.290 | WP_052954496.1 | -
FAD reductase | FAD + H+ + NADH => FADH2 + NAD+ | cytosol | 1.5.1.45 | WP_052954726.1 | -
GDP diphosphokinase | ATP + GDP => AMP + H+ + Guanosine 3',5'-bis(diphosphate) | cytosol | 2.7.6.5 | WP_047192070.1 | -
Guanosine-3',5'-bis(diphosphate) 3'-diphosphatase | H2O + Guanosine 3',5'-bis(diphosphate) => GDP + Diphosphate | cytosol | 3.1.7.2 | WP_047189992.1 or WP_047192070.1 | -
GTP cyclohydrolase I | GTP + H2O => 2-Amino-4-hydroxy-6-(erythro-1,2,3-trihydroxypropyl)dihydropteridine triphosphate + Formate + H+ | cytosol | 3.5.4.16 | WP_047187227.1 or WP_047188400.1 | -
Dihydroneopterin triphosphate pyrophosphatase | 2-Amino-4-hydroxy-6-(erythro-1,2,3-trihydroxypropyl)dihydropteridine triphosphate + H2O => Dihydroneopterin monophosphate + H+ + Diphosphate | cytosol | 3.6.1.67 | WP_047187823.1 or WP_047190398.1 or WP_047192596.1 or WP_084730785.1 or WP_084731313.1 | -
Dihydroneopterin monophosphate dephosphorylase | Dihydroneopterin monophosphate + H2O => Dihydroneopterin + Phosphate | cytosol | 3.6.1.- | WP_047190398.1 or WP_047192596.1 or WP_084730785.1 | -
Dihydroneopterin aldolase reversible | Dihydroneopterin <=> 6-hydroxymethyl dihydropterin + Glycolaldehyde | cytosol | 4.1.2.25 | - | -
6-hydroxymethyl-dihydropterin pyrophosphokinase | 6-hydroxymethyl dihydropterin + ATP => 6-hydroxymethyl-dihydropterin pyrophosphate + AMP + H+ | cytosol | 2.7.6.3 | WP_047189053.1 or WP_047189701.1 | -
GTP cyclohydrolase II (25drapp) | GTP + 3 H2O => 2,5-Diamino-6-(ribosylamino)-4-(3H)-pyrimidinone 5'-phosphate + Formate + 2 H+ + Diphosphate | cytosol | 3.5.4.25 | WP_047187083.1 or WP_047188928.1 | -
Diaminohydroxyphosphoribosylaminopryrimidine deaminase (25drapp) | 2,5-Diamino-6-(ribosylamino)-4-(3H)-pyrimidinone 5'-phosphate + H+ + H2O => 5-Amino-6-(5'-phosphoribosylamino)uracil + Ammonium | cytosol | 3.5.4.26 | WP_047187157.1 | -
5-amino-6-(5-phosphoribosylamino)uracil reductase | 5-Amino-6-(5'-phosphoribosylamino)uracil + H+ + NADPH => 5-Amino-6-(5'-phosphoribitylamino)uracil + NADP+ | cytosol | 1.1.1.193 | WP_047187157.1 | -
Pyrimidine phosphatase | 5-Amino-6-(5'-phosphoribitylamino)uracil + H2O => 4-(1-D-Ribitylamino)-5-aminouracil + Phosphate | cytosol | 3.1.3.- | - | -
GTP diphosphokinase | ATP + GTP => AMP + Guanosine 3'-diphosphate 5'-triphosphate + H+ | cytosol | 2.7.6.5 | WP_047192070.1 | -
Guanosine 3'-diphosphate 5'-triphosphate 3'-diphosphatase | Guanosine 3'-diphosphate 5'-triphosphate + H2O => GTP + Diphosphate | cytosol | 3.1.7.2 | WP_047189992.1 or WP_047192070.1 | -
Hydroxyethylthiazole kinase | 4-Methyl-5-(2-hydroxyethyl)-thiazole + ATP => 4-Methyl-5-(2-phosphoethyl)-thiazole + ADP + H+ | cytosol | 2.7.1.50 | WP_052954726.1 | -
Hydroxymethylpyrimidine kinase (ATP) | 4-Amino-5-hydroxymethyl-2-methylpyrimidine + ATP => 4-Amino-2-methyl-5-phosphomethylpyrimidine + ADP + H+ | cytosol | 2.7.1.49 | WP_047188688.1 or WP_047189731.1 | -
Isochorismate synthase | Chorismate <=> Isochorismate | cytosol | 5.4.4.2 | - | -
Isochorismatase | H2O + Isochorismate => 2,3-Dihydro-2,3-dihydroxybenzoate + Pyruvate | cytosol | 3.3.2.1 | - | -
2,3-dihydro-2,3-dihydroxybenzoate dehydrogenase | 2,3-Dihydro-2,3-dihydroxybenzoate + NAD+ <=> 2,3-Dihydroxybenzoate + H+ + NADH | cytosol | 1.3.1.28 | WP_047189740.1 | -
2,3-dihydroxybenzoate adenylate synthase | 2,3-Dihydroxybenzoate + ATP + H+ => (2,3-Dihydroxybenzoyl)adenylate + Diphosphate | cytosol | 2.7.7.58 | - | -
Enterochelin synthase | 3 (2,3-Dihydroxybenzoyl)adenylate + 3 L-seryl-AMP => 6 AMP + Enterochelin + 9 H+ | cytosol | - | WP_047188932.1 | -
Lipoyl(octanoyl) transferase | H+ + Octanoyl-ACP (n-C8:0ACP) => Acyl carrier protein + Octanoate (protein bound) | cytosol | - | WP_047192877.1 | -
Lipoate synthase | [4Fe-4S] iron-sulfur cluster + 2 S-Adenosyl-L-methionine + H+ + NAD+ + Octanoate (protein bound) => [2Fe-2S] iron-sulfur cluster + 2 5'-Deoxyadenosine + 2 Fe2+ + Lipoate (protein bound) + 2 L-Methionine + NADH | cytosol | - | WP_047189981.1 | -
Biotin synthase | [2Fe-2S] iron-sulfur cluster + S-Adenosyl-L-methionine + Dethiobiotin => [2Fe-1S] desulfurated iron-sulfur cluster + Biotin + 5'-Deoxyadenosine + H+ + L-Methionine | cytosol | - | WP_047189670.1 | -
SUF [2Fe-2S] regeneration | [2Fe-1S] desulfurated iron-sulfur cluster + ATP + H2O + SufBCD scaffold complex + SufSE with bound sulfur => ADP + 5 H+ + Phosphate + SufBCD with bound [2Fe-2S] cluster + SufSE sulfur acceptor complex | cytosol | - | WP_047189020.1 and WP_047189021.1 and WP_047189022.1 and WP_047189023.1 and WP_047189557.1 | -
SUF [2Fe-2S] Synthesis II | ATP + FADH2 + 2 Fe2+ + H2O + SufBCD with bound [2Fe-2S] cluster + 2 SufSE with bound sulfur => ADP + FAD + 7 H+ + Phosphate + SufBCD with two bound [2Fe-2S] clusters + 2 SufSE sulfur acceptor complex | cytosol | - | - | -
SUF [4Fe-4S] Reduction | FADH2 + 2 H+ + SufBCD with two bound [2Fe-2S] clusters => FAD + SufBCD with bound [4Fe-4S] cluster | cytosol | - | WP_047189021.1 and WP_047189022.1 and WP_047189023.1 | -
SUF [4Fe-4S] Transfer | 4 H+ + SufBCD with bound [4Fe-4S] cluster => [4Fe-4S] iron-sulfur cluster + SufBCD scaffold complex | cytosol | - | WP_047189021.1 and WP_047189022.1 and WP_047189023.1 and WP_047191604.1 | -
SUF Cysteine desulfuration | L-Cysteine + SufSE sulfur acceptor complex => L-Alanine + SufSE with bound sulfur | cytosol | - | WP_047189020.1 and WP_047189557.1 | -
SUF [2Fe-2S] Transfer | 4 H+ + SufBCD with bound [2Fe-2S] cluster => [2Fe-2S] iron-sulfur cluster + SufBCD scaffold complex | cytosol | - | WP_047189021.1 and WP_047189022.1 and WP_047189023.1 and WP_047191604.1 | -
3-methyl-2-oxobutanoate hydroxymethyltransferase | 3-Methyl-2-oxobutanoate + H2O + 5,10-Methylenetetrahydrofolate => 2-Dehydropantoate + 5,6,7,8-Tetrahydrofolate | cytosol | 2.1.2.11 | WP_047189143.1 | -
2-dehydropantoate 2-reductase | 2-Dehydropantoate + H+ + NADPH => NADP+ + (R)-Pantoate | cytosol | 1.1.1.169 | - | -
NAD diphosphatase | H2O + NAD+ => AMP + 2 H+ + NMN | cytosol | 3.6.1.9 | WP_047187667.1 or WP_047188765.1 | -
Nicotinamide-nucleotide adenylyltransferase | ATP + H+ + NMN => NAD+ + Diphosphate | cytosol | 2.7.7.18 | WP_084731534.1 | -
NAD kinase | ATP + NAD+ => ADP + H+ + NADP+ | cytosol | 2.7.1.23 | WP_047188419.1 | -
NAD synthase (nh3) | ATP + Deamino-NAD+ + Ammonium => AMP + H+ + NAD+ + Diphosphate | cytosol | 6.3.1.5 | WP_047189491.1 | -
Nmn hydrolysis | H2O + NMN => Phosphate + N Ribosylnicotinamide C11H15N2O5 | extracellular space | 3.1.3.5 | WP_047189706.1 | -
Nicotinamidase | H2O + Nicotinamide => Nicotinate + Ammonium | cytosol | 3.5.1.19 | WP_047187041.1 or WP_047189393.1 or WP_047192022.1 | -
Nicotinic acid mononucleotide pyrophosphorylase | ATP + H2O + Nicotinate + 5-Phospho-alpha-D-ribose 1-diphosphate => ADP + Nicotinate D-ribonucleotide + Phosphate + Diphosphate | cytosol | 6.3.4.21 | WP_047188825.1 | -
Ribosylnicotinamide kinase | ATP + N Ribosylnicotinamide C11H15N2O5 => ADP + H+ + NMN | cytosol | 2.7.1.22 | WP_047187363.1 | -
(L-seryl)adenylate synthase | ATP + H+ + L-Serine <=> Diphosphate + L-seryl-AMP | cytosol | - | WP_084731350.1 | -

Genes: WP_047191038.1, WP_047192075.1, WP_047189699.1, WP_052954725.1, WP_047187241.1, WP_047188108.1, WP_047188789.1, WP_047192647.1, WP_047189709.1, WP_047187157.1, WP_047189715.1, WP_084731449.1, WP_047187212.1, WP_047188820.1, WP_047189670.1, WP_047192554.1, WP_047187301.1, WP_047188846.1, WP_047192889.1, WP_047187083.1, WP_047188928.1, WP_047189740.1, WP_047188701.1, WP_047188129.1, WP_047189051.1, WP_084731125.1, WP_047187804.1, WP_047191652.1, WP_047192556.1, WP_047188123.1, WP_047191032.1, WP_047190398.1, WP_047192596.1, WP_084730785.1, WP_047187823.1, WP_084731313.1, WP_047187896.1, WP_047187201.1, WP_047191182.1, WP_047189201.1, WP_047188932.1, WP_052954726.1, WP_047188155.1, WP_047191923.1, WP_047190678.1, WP_047189385.1, WP_047192858.1, WP_084731119.1, WP_047192070.1, WP_047189992.1, WP_047187209.1, WP_047189490.1, WP_047191258.1, WP_047191586.1, WP_047189493.1, WP_047187302.1, WP_047187227.1, WP_047188400.1, WP_047191043.1, WP_047190151.1, WP_047188688.1, WP_047189731.1, WP_047189053.1, WP_047189701.1, WP_047189024.1, WP_047192830.1, WP_047191653.1, WP_047192877.1, WP_047189981.1, WP_047187801.1, WP_047189985.1, WP_047189143.1, WP_047191083.1, WP_047188869.1, WP_047188870.1, WP_047189714.1, WP_047187667.1, WP_047188765.1, WP_047188419.1, WP_047189491.1, WP_047188825.1, WP_084731534.1, WP_047189706.1, WP_047187041.1, WP_047189393.1, WP_047192022.1, WP_047190891.1, WP_047189249.1, WP_047189250.1, WP_047188109.1, WP_084731107.1, WP_047188936.1, WP_047189010.1, WP_047187142.1, WP_047192080.1, WP_084731277.1, WP_052954496.1, WP_047187905.1, WP_047187152.1, WP_047188110.1, WP_047187840.1, WP_047188172.1, WP_047192603.1, WP_047190893.1, WP_047187159.1, WP_047187158.1, WP_047187363.1, WP_047189020.1, WP_047189021.1, WP_047189022.1, WP_047189023.1, WP_047189557.1, WP_047191604.1, WP_084731350.1, WP_047188154.1, WP_047189728.1, WP_047191103.1, WP_047191521.1, WP_047189712.1, WP_047187161.1, WP_047189713.1, WP_047187199.1, WP_047191501.1, WP_047187893.1

Subsystem: Cofactor and Prosthetic Group Biosynthesis